Organism: Plasmodium yoelii 17X. Proteins placed by automatic annotation (unreviewed entries).

Other members. Genes: YYC_04271 (V7PGV1)

Pathway: GDP-L-fucose biosynthesis via de novo pathway (nucleotide-sugar biosynthesis) in Plasmodium yoelii 17X.
